Carnitine biosynthesis in Pseudomonas palleroniana

Class: Amine and polyamine biosynthesis. Proteins placed by automatic annotation (unreviewed entries).

Other members. Genes: C9383_16340 (A0A1H5LJG1)
